Propanoate degradation in Parvularcula mediterranea

Class: Organic acid metabolism. Proteins placed by automatic annotation (unreviewed entries).

Member: methylisocitrate lyase (EC 4.1.3.30). Genes: prpB (HK107_00285, A0A7Y3RIM1)
  (2S,3R)-3-hydroxybutane-1,2,3-tricarboxylate = pyruvate + succinate [RHEA:16809]
